KBase model GCF_001078055.1: Glycolysis / Gluconeogenesis
Organism: Rufibacter radiotolerans
18 reactions and 25 genes.
The model file names no subsystems; reactions are grouped by the subsystem or pathway that their identifiers have in BiGG, VMH, KEGG or MetaCyc, so a group may be only a fragment of its pathway.

reaction | equation | compartment | EC | gene rule | PMID
ATP:oxaloacetate carboxy-lyase (transphosphorylating;phosphoenolpyruvate-forming) | ATP + Oxaloacetate => ADP + CO2 + Phosphoenolpyruvate | cytosol | 4.1.1.49 | TH63_RS06740 | -
ATP:pyruvate 2-O-phosphotransferase | ATP + Pyruvate <=> ADP + Phosphoenolpyruvate + H+ | cytosol | 2.7.1.40 | TH63_RS02530 | -
2-phospho-D-glycerate hydro-lyase (phosphoenolpyruvate-forming) | 2-Phospho-D-glycerate <=> H2O + Phosphoenolpyruvate | cytosol | 4.2.1.11 | TH63_RS01245 | -
D-Glyceraldehyde-3-phosphate:NAD+ oxidoreductase(phosphorylating) | NAD + Phosphate + Glyceraldehyde3-phosphate <=> NADH + H+ + 1,3-Bisphospho-D-glycerate | cytosol | 1.2.1.12, 1.2.1.59 | TH63_RS09100 | -
ATP:3-phospho-D-glycerate 1-phosphotransferase | ATP + 3-Phosphoglycerate <=> ADP + 1,3-Bisphospho-D-glycerate | cytosol | 2.7.2.3 | TH63_RS10265 | -
D-glyceraldehyde-3-phosphate aldose-ketose-isomerase | Glyceraldehyde3-phosphate <=> Glycerone-phosphate | cytosol | 5.3.1.1 | TH63_RS19555 | -
2-Phospho-D-glycerate 2,3-phosphomutase | 2-Phospho-D-glycerate <=> 3-Phosphoglycerate | cytosol | 5.4.2.1, 5.4.2.11, 5.4.2.12 | TH63_RS18110 | -
Ethanol:NAD+ oxidoreductase | NAD + Ethanol <=> NADH + H+ + Acetaldehyde | cytosol | 1.1.1.1, 1.1.1.71 | TH63_RS02725 and TH63_RS09195 and TH63_RS10925 | -
Acetaldehyde:NAD+ oxidoreductase | H2O + NAD + Acetaldehyde => NADH + Acetate + 2 H+ | cytosol | 1.2.1.3, 1.2.1.5 | TH63_RS00475 | -
Acetate:CoA ligase (AMP-forming) | ATP + CoA + Acetate <=> PPi + AMP + Acetyl-CoA + H+ | cytosol | 6.2.1.1 | TH63_RS09305 and TH63_RS12765 | -
acetyl-CoA:enzyme N6-(dihydrolipoyl)lysine S-acetyltransferase | Acetyl-CoA + Dihydrolipoamide <=> CoA + S-Acetyldihydrolipoamide | cytosol | 2.3.1.12 | TH63_RS05600 or TH63_RS09320 | -
2-(alpha-Hydroxyethyl)thiamine diphosphate:lipoamide | Lipoamide + 2-Hydroxyethyl-ThPP <=> TPP + S-Acetyldihydrolipoamide | cytosol | 1.2.4.1 | TH63_RS09315 and TH63_RS17590 and TH63_RS05825 | -
pyruvate:thiamin diphosphate acetaldehydetransferase (decarboxylating) | Pyruvate + TPP + H+ => CO2 + 2-Hydroxyethyl-ThPP | cytosol | 1.2.4.1, 2.2.1.6, 4.1.1.1 | (TH63_RS04415 and TH63_RS04410) or (TH63_RS09315 and TH63_RS17590 and TH63_RS05825) | -
alpha-D-Glucose 1-phosphate 1,6-phosphomutase | Glucose-1-phosphate <=> D-glucose-6-phosphate | cytosol | 5.4.2.2, 5.4.2.5 | TH63_RS09630 | -
alpha-D-Glucose 6-phosphate ketol-isomerase | D-glucose-6-phosphate <=> beta-D-Glucose 6-phosphate | cytosol | 5.1.3.15, 5.3.1.9 | TH63_RS01735 | -
beta-D-Glucose 6-phosphate ketol-isomerase | beta-D-Glucose 6-phosphate <=> D-fructose-6-phosphate | cytosol | 5.3.1.9 | TH63_RS01735 | -
ATP:beta-D-glucose 6-phosphotransferase | ATP + beta-D-Glucose <=> ADP + H+ + beta-D-Glucose 6-phosphate | cytosol | 2.7.1.1, 2.7.1.2 | TH63_RS08820 | -
D-glucose 1-epimerase | D-Glucose <=> beta-D-Glucose | cytosol | 5.1.3.3 | TH63_RS00420 and TH63_RS11820 | -

Genes: TH63_RS06740, TH63_RS09315, TH63_RS17590, TH63_RS05825, TH63_RS02530, TH63_RS09100, TH63_RS00475, TH63_RS01735, TH63_RS19555, TH63_RS05600, TH63_RS09320, TH63_RS08820, TH63_RS10265, TH63_RS18110, TH63_RS02725, TH63_RS09195, TH63_RS10925, TH63_RS04415, TH63_RS04410, TH63_RS01245, TH63_RS09305, TH63_RS12765, TH63_RS09630, TH63_RS00420, TH63_RS11820